A KEGG organism pathway
Organism: Terrisporobacter mayombei (Prokaryotes > Bacteria > Clostridia > Terrisporobacter)
The steps and any description are KEGG's general ones. This genome's genes are matched to them by orthology.

Reaction sequence 1 (genes listed for only part of it):
Step 1: D-Glucose 1-phosphate => dTDP-glucose. dTTP + D-Glucose 1-phosphate <=> Diphosphate + dTDP-glucose (R02328, EC 2.7.7.24). Catalysed by glucose-1-phosphate thymidylyltransferase: rfbA (TEMA_40760).
Step 2: dTDP-glucose => dTDP-4-oxo-6-deoxy-D-glucose. dTDP-glucose <=> dTDP-4-oxo-6-deoxy-D-glucose + H2O (R06513, EC 4.2.1.46). Catalysed by dTDP-glucose 4,6-dehydratase: rmlB (TEMA_40770).
Step 3: dTDP-4-oxo-6-deoxy-D-glucose => dTDP-4-dehydro-beta-L-rhamnose. Reaction R06514. No gene is listed for this step.
Step 4: dTDP-4-dehydro-beta-L-rhamnose => dTDP-L-rhamnose. Reaction R02777. No gene is listed for this step.

The pathway described above: Polyketide sugar unit biosynthesis - Terrisporobacter mayombei
KEGG pathway tmy00523
Class: Metabolism > Metabolism of terpenoids and polyketides
